Ribosome 50S subunit in Egibacter rhizosphaerae EGI 80759

Genome GCF_004322855.1 (Actinomycetota); 29 of 33 orthologous groups present.

- RplA, Ribosomal protein L1 (COG0081): ER308_RS13300 (WP_131155440.1, 243 aa)
- RplB, Ribosomal protein L2 (COG0090): ER308_RS13370 (WP_131155451.1, 277 aa)
- RplC, Ribosomal protein L3 (COG0087): ER308_RS13355 (WP_131155449.1, 218 aa)
- RplE, Ribosomal protein L5 (COG0094): ER308_RS13415 (WP_131155458.1, 191 aa)
- RplF, Ribosomal protein L6P/L9E (COG0097): ER308_RS13430 (WP_131155461.1, 178 aa)
- RplI, Ribosomal protein L9 (COG0359): ER308_RS11070 (WP_131155044.1, 148 aa)
- RplJ, Ribosomal protein L10 (COG0244): ER308_RS13305 (WP_131155441.1, 252 aa)
- RplK, Ribosomal protein L11 (COG0080): ER308_RS13295 (WP_131155439.1, 141 aa)
- RplL, Ribosomal protein L7/L12 (COG0222): ER308_RS13310 (WP_131155442.1, 129 aa)
- RplM, Ribosomal protein L13 (COG0102): ER308_RS13505 (WP_131155474.1, 144 aa)
- RplN, Ribosomal protein L14 (COG0093): ER308_RS13405 (WP_131155457.1, 122 aa)
- RplO, Ribosomal protein L15 (COG0200): ER308_RS13450 (WP_131155464.1, 154 aa)
- RplP, Ribosomal protein L16/L10AE (COG0197): ER308_RS13390 (WP_131155455.1, 137 aa)
- RplR, Ribosomal protein L18 (COG0256): ER308_RS13435 (WP_131155462.1, 120 aa)
- RplS, Ribosomal protein L19 (COG0335): ER308_RS05030 (WP_131153964.1, 119 aa)
- RplT, Ribosomal protein L20 (COG0292): ER308_RS19605 (WP_131156549.1, 120 aa)
- RplU, Ribosomal protein L21 (COG0261): ER308_RS03165 (WP_131153653.1, 103 aa)
- RplW, Ribosomal protein L23 (COG0089): ER308_RS13365 (WP_131155450.1, 96 aa)
- RplX, Ribosomal protein L24 (COG0198): ER308_RS13410 (WP_131157021.1, 105 aa)
- RplY, Ribosomal protein L25 (general stress protein Ctc) (COG1825): ER308_RS17050 (WP_131156103.1, 226 aa)
- RpmA, Ribosomal protein L27 (COG0211): ER308_RS03160 (WP_131153652.1, 83 aa)
- RpmB, Ribosomal protein L28 (COG0227): ER308_RS05145 (WP_131153987.1, 64 aa)
- RpmC, Ribosomal protein L29 (COG0255): ER308_RS13395 (WP_131155456.1, 69 aa)
- RpmD, Ribosomal protein L30/L7E (COG1841): ER308_RS22835 (WP_205745610.1, 148 aa)
- RpmE, Ribosomal protein L31 (COG0254): ER308_RS05960 (WP_131156925.1, 73 aa)
- RpmG, Ribosomal protein L33 (COG0267): ER308_RS13260 (WP_131155433.1, 54 aa)
- RpmH, Ribosomal protein L34 (COG0230): ER308_RS10815 (WP_131154997.1, 44 aa)
- RpmI, Ribosomal protein L35 (COG0291): ER308_RS19600 (WP_131156548.1, 66 aa)
- RpmJ, Ribosomal protein L36 (COG0257): ER308_RS13470 (WP_131155467.1, 37 aa)
Not found in this genome: RplD (COG0088), RplQ (COG0203), RplV (COG0091), RpmF (COG0333)
